Organism: Homo sapiens

Components:
- PLXNC1 (Plexin-C1, UniProt O60486)
- INPP5D (Phosphatidylinositol 3,4,5-trisphosphate 5-phosphatase 1, UniProt Q92835)

hu.MAP: huMAP3_02085.1
Evidence: machine learning method evidence used in automatic assertion (ECO:0008004)

Complex: Predicted complex INPP5D-PLXNC1
Complex Portal accession: CPX-22967